Organism: Devosia soli. Proteins placed by automatic annotation (unreviewed entries).

Sub-pathway: phenylpyruvate from prephenate
Step 1 of 1: prephenate dehydratase (EC 4.2.1.51). Genes: GGR20_003549 (A0A7W6IQC6)
  prephenate + H(+) = 3-phenylpyruvate + CO2 + H2O [RHEA:21648]

Pathway: L-phenylalanine biosynthesis (amino-acid biosynthesis) in Devosia soli.
